Inositol phosphate metabolism in Brucella suis biovar 1 (strain 1330)
Subsystem of Path2Models BMID000000142422, a genome-scale metabolic model of Brucella suis biovar 1 (strain 1330). It holds 10 reactions and 9 genes.
The model assigns no subsystems; reactions are grouped by the KEGG pathway of their KEGG reaction, so a group may be only a fragment of its pathway. Arrows are two-way because the pipeline did not curate directions.

- glycerone phosphate <=> D-glyceraldehyde 3-phosphate in the intracellular. D-glyceraldehyde-3-phosphate aldose-ketose-isomerase (EC 5.3.1.1), encoded by BS1330_I1134 or BS1330_II0862. KEGG R01015.
- H2O + 1D-myo-inositol 3-phosphate(2-) <=> myo-inositol + phosphate in the intracellular. 1D-myo-Inositol 3-phosphate phosphohydrolase (EC 3.1.3.25), encoded by BS1330_I1705 or BS1330_II0209 or BS1330_II0710. KEGG R01187.
- H(+) + NADH(2-) + 2,4,6/3,5-pentahydroxycyclohexanone <=> myo-inositol + NAD(+) in the intracellular. myo-Inositol:NAD+ 2-oxidoreductase (EC 1.1.1.18), encoded by BS1330_II0704. KEGG R01183.
- H2O + 1D-myo-inositol 4-phosphate(2-) <=> myo-inositol + phosphate in the intracellular. 1D-myo-Inositol 4-phosphate phosphohydrolase (EC 3.1.3.25), encoded by BS1330_I1705 or BS1330_II0209 or BS1330_II0710. KEGG R01186.
- H2O + 1D-myo-inositol 1-phosphate(2-) <=> myo-inositol + phosphate in the intracellular. 1D-myo-Inositol 1-phosphate phosphohydrolase (EC 3.1.3.25), encoded by BS1330_I1705 or BS1330_II0209 or BS1330_II0710. KEGG R01185.
- CoA + 3-oxopropanoate + NAD(+) <=> NADH(2-) + CO(2) + acetyl-CoA(4-) in the intracellular. 3-Oxopropanoate:NAD+ oxidoreductase (decarboxylating, CoA-acetylating) (EC 1.2.1.-, 1.2.1.18, 1.2.1.27), encoded by BS1330_I1826. KEGG R00705.
- CO(2) + acetyl-CoA(4-) + NADPH <=> CoA + 3-oxopropanoate + NADP(+) in the intracellular. 3-Oxopropanoate:NADP+ oxidoreductase (decarboxylating, CoA-acetylating) (EC 1.2.1.-, 1.2.1.18), encoded by BS1330_I1826. KEGG R00706.
- H(+) + NADH(2-) + 2D-2,3,5/4,6-pentahydroxycyclohexanone <=> 1D-chiro-inositol + NAD(+) in the intracellular. D-chiro-inositol:NAD+ oxidoreductase (EC 1.1.1.18, 1.1.1.n6), encoded by BS1330_II0704. KEGG R09951.
- H(+) + 3D-3,5/4-trihydroxycyclohexane-1,2-dione + H2O <=> 2,4,6/3,5-pentahydroxycyclohexanone in the intracellular. 2,4,6/3,5-Pentahydroxycyclohexanone hydro-lyase (EC 4.2.1.44), encoded by BS1330_II0708. KEGG R02782.
- H(+) + 3D-3,5/4-trihydroxycyclohexane-1,2-dione + H2O <=> H(+) + 5-deoxy-D-glucuronate in the intracellular. 3D-(3,5/4)-Trihydroxycyclohexane-1,2-dione acylhydrolase (decyclizing) (EC 3.7.1.-, 3.7.1.n2), encoded by BS1330_II0707. KEGG R08603.